A KEGG organism pathway
Organism: Allochromatium tepidum (Prokaryotes > Bacteria > other Gammaproteobacteria > Allochromatium)
Projected from a reference pathway through KEGG orthologs, so not all of it need apply to this organism.

## Reaction sequence 1
1) Pyruvate => (R)-2-Methylmalate. Acetyl-CoA + Pyruvate + H2O <=> (R)-2-Methylmalate + CoA (R07399, EC 2.3.3.21). Catalysed by (R)-citramalate synthase: leuA_1 (Atep_02290).
2) (R)-2-Methylmalate <=> 2-Methylmaleate. (R)-2-Methylmalate <=> 2-Methylmaleate + H2O (R03896, EC 4.2.1.35). Catalysed by 3-isopropylmalate/(R)-2-methylmalate dehydratase large subunit: leuC (Atep_19680); 3-isopropylmalate/(R)-2-methylmalate dehydratase small subunit: leuD (Atep_19670).
3) 2-Methylmaleate <=> D-erythro-3-Methylmalate. 2-Methylmaleate + H2O <=> D-erythro-3-Methylmalate (R03898, EC 4.2.1.35). Catalysed by 3-isopropylmalate/(R)-2-methylmalate dehydratase large subunit: leuC; 3-isopropylmalate/(R)-2-methylmalate dehydratase small subunit: leuD.
4) D-erythro-3-Methylmalate <=> 2-Oxobutanoate. 2-Oxobutanoate + CO2 + NADH + H+ <=> D-erythro-3-Methylmalate + NAD+ (R00994, EC 1.1.1.85). Catalysed by 3-isopropylmalate dehydrogenase: leuB (Atep_19640).

## Further reactions
Pyruvate => (S)-2-Acetolactate. (S)-2-Acetolactate + CO2 <=> 2 Pyruvate (R00226, EC 2.2.1.6). Catalysed by acetolactate synthase I/II/III large subunit: ilvB-2 (Atep_25600), ilvB (Atep_29110); acetolactate synthase I/III small subunit: ilvH (Atep_29120).
Itaconate <=> Itaconyl-CoA. ATP + Itaconate + CoA <=> ADP + Orthophosphate + Itaconyl-CoA (R02404, EC 6.2.1.5). Catalysed by succinyl-CoA synthetase alpha subunit: sucD (Atep_17200); succinyl-CoA synthetase beta subunit: sucC (Atep_17190).

The pathway described above: C5-Branched dibasic acid metabolism - Allochromatium tepidum
KEGG pathway atep00660
Class: Metabolism > Carbohydrate metabolism

## Modules complete in this genome
Isoleucine biosynthesis, pyruvate => 2-oxobutanoate (M00535)
